Organism: Marisediminicola antarctica. Proteins placed by automatic annotation (unreviewed entries).

Sub-pathway: (S)-lactate from pyruvate
Step 1 of 1: L-lactate dehydrogenase (EC 1.1.1.27). Genes: ldh (BHD05_03200, A0A7L5AFP3)
  (S)-lactate + NAD(+) = pyruvate + NADH + H(+) [RHEA:23444]

Pathway: pyruvate fermentation to lactate (fermentation) in Marisediminicola antarctica.
